# External stimuli response > temperature > Hsp (heat-shock-responsive protein) families > Hsp60 family

Organism: Chondrus crispus
Source: MapMan bin assignment (Mercator4 X4, Ensembl Plants 39)

External stimuli response > temperature > Hsp (heat-shock-responsive protein) families > Hsp60 family > Hsp60 protein (2):
groEL CHC_T00008986001

External stimuli response > temperature > Hsp (heat-shock-responsive protein) families > Hsp60 family > Hsp10 Hsp60-co-chaperone (1):
- CHC_T00009161001 (Heat Shock Protein 10, HSP10)

External stimuli response > temperature > Hsp (heat-shock-responsive protein) families > Hsp60 family > Hsp20 Hsp60-co-chaperone (1):
CHC_T00005425001

Identifier: 26.3.2.4
Parent bin: External stimuli response > temperature > Hsp (heat-shock-responsive protein) families
Child terms with annotated genes: External stimuli response > temperature > Hsp (heat-shock-responsive protein) families > Hsp60 family > Hsp60 protein (2); External stimuli response > temperature > Hsp (heat-shock-responsive protein) families > Hsp60 family > Hsp10 Hsp60-co-chaperone (1); External stimuli response > temperature > Hsp (heat-shock-responsive protein) families > Hsp60 family > Hsp20 Hsp60-co-chaperone (1)
